# Nucleotide metabolism > pyrimidines > de novo biosynthesis > CTP synthetase

Organism: Amborella trichopoda
Source: MapMan bin assignment (PLAZA 5.0)

Genes assigned to this bin (2):
- ATR0737G107
- ATR0706G266

Identifier: 6.2.1.6
Parent bin: Nucleotide metabolism > pyrimidines > de novo biosynthesis
